One subsystem of AGORA2 Vagococcus fluvialis DSM 5731, a genome-scale metabolic model of Vagococcus fluvialis DSM 5731, version 2.01: 3 reactions and 3 genes.

1. glutamate racemase, EC 5.1.1.3
   D-Glutamate ⇌ L-glutamate  (cytosol)
   Genes: racE
   MetaNetX MNXR31606

2. Glutamine Synthetase, EC 6.3.1.2
   ATP + L-glutamate + Ammonium → ADP + L-glutamine + proton + hydrogenphosphate  (cytosol)
   Genes: glnA
   Rhea 16172; KEGG R00253; MetaNetX MNXR100024

3. glutamate dehydrogenase (NADP), EC 1.4.1.4
   L-glutamate + Water + Nicotinamide adenine dinucleotide phosphate ⇌ 2-Oxoglutarate + proton + Nicotinamide adenine dinucleotide phosphate - reduced + Ammonium  (cytosol)
   Genes: gdhA
   MetaNetX MNXR82980

Genes: glnA, gdhA, racE

Subsystem: Glutamate metabolism